Organism: Zea mays
Source: MapMan bin assignment (PLAZA 5.0)

Genes assigned to this bin (6):
- LOC100272895 (putative thioredoxin superfamily protein)
- LOC100284385 (thioredoxin M-type)
- LOC103640889 (thioredoxin M-type, chloroplastic-like)
- LOC103646448 (thioredoxin M3, chloroplastic)
- LOC542254 (thioredoxin M1)
- Zm00001eb185800

MapMan bin: Photosynthesis > photophosphorylation > photosystem II > assembly > thioredoxin (TRX-M)
Identifier: 1.1.1.3.22
Parent bin: Photosynthesis > photophosphorylation > photosystem II > assembly
